Organism: Oryza sativa ssp. japonica
Source: MapMan bin assignment (PLAZA 5.0)

Protein (1):
LOC4332402

Tethering protein (4):
LOC4341880, LOC4329259, Os01g0819200, LOC4347715

MapMan bin: Lipid metabolism > lipid trafficking > endoplasmic reticulum-plasma membrane lipid transfer
Identifier: 5.8.1
Parent bin: Lipid metabolism > lipid trafficking
Child terms with annotated genes: Lipid metabolism > lipid trafficking > endoplasmic reticulum-plasma membrane lipid transfer > lipid transfer protein (ORP3a) (1); Lipid metabolism > lipid trafficking > endoplasmic reticulum-plasma membrane lipid transfer > endoplasmic reticulum-plasma membrane tethering protein (SYTa/b/c) (4)
